# RNA biosynthesis > transcriptional regulation > MYB  transcription factor superfamily > transcription factor (GARP)

Organism: Oropetium thomaeum
Source: MapMan bin assignment (PLAZA 5.0)

Genes assigned to this bin (38):
Ot_Chr6_g01988, Ot_Chr2_g06247, Ot_Chr7_gn38229, Ot_Chr10_g18122, Ot_Chr1_g19361, Ot_Chr5_g03373, Ot_Chr1_g04613, Ot_Chr5_g03605, Ot_Chr4_g01196, Ot_Chr1_g21169, Ot_Chr2_g17686, Ot_Chr4_g01219, Ot_Chr6_g01584, Ot_Chr2_g06184, Ot_Chr4_g07666, Ot_Chr1_g19338, Ot_Chr4_gn35570, Ot_Chr9_g02243, Ot_Chr10_g18141, Ot_Chr2_g06183, Ot_Chr2_g15625, Ot_Chr9_g25981, Ot_Chr2_g15661, Ot_Chr3_g17753, Ot_Chr3_g07278,
Ot_Chr1_gn31506, Ot_Chr7_g22428, Ot_Chr4_g07680, Ot_Chr1_g09313, Ot_Chr9_g02287, Ot_Chr1_g18339, Ot_Chr5_g03398, Ot_Chr2_g06008, Ot_Chr7_g10166, Ot_Chr4_gn35326, Ot_Chr2_g16305, Ot_Chr9_gn39726, Ot_Chr9_g23175

Identifier: 15.5.2.3
Parent bin: RNA biosynthesis > transcriptional regulation > MYB  transcription factor superfamily
